# Protein export - Kangiella profundi
KEGG pathway kpd03060
Organism: Kangiella profundi (Prokaryotes > Bacteria > other Gammaproteobacteria > Kangiella)
Projected from a reference pathway through KEGG orthologs, so not all of it need apply to this organism.
Class: Genetic Information Processing > Folding, sorting and degradation

The protein export is the active transport of proteins from the cytoplasm to the exterior of the cell, or to the periplasmic compartment in Gram-negative bacteria. The sec dependent pathway is the general protein export system that transports newly synthesized proteins into or across the cell membrane. The translocation channel is formed from a conserved trimeric membrane protein complex, called the Sec61/SecY complex. The twin-arginine translocation (Tat) pathway is another protein transport system that transports folded proteins in bacteria, archaea, and chloroplasts. Many Tat systems comprise three functionally different membrane proteins, TatA, TatB, and TatC, but TatA and TatE seem to have overlapping functions, with TatA having by far the more important role.

## Genes
  CW740_02060: preprotein translocase subunit SecY [K03076]
  CW740_01890: preprotein translocase subunit SecE [K03073]
  CW740_11005: preprotein translocase subunit SecG [K03075]
  secD (CW740_05085): protein translocase subunit SecD [K03072]
  secF (CW740_05090): protein translocase subunit SecF [K03074]
  yajC (CW740_05080): preprotein translocase subunit YajC [K03210]
  CW740_12400: membrane protein insertase YidC [K03217]
  CW740_03185: preprotein translocase subunit SecA [K03070; EC 7.4.2.8]
  CW740_10720: protein-export chaperone SecB [K03071]
  CW740_03780: signal recognition particle protein [K03106; EC 3.6.5.4]
  ffs (CW740_04880): signal recognition particle sRNA small type [K01983]
  CW740_12050: signal recognition particle-docking protein FtsY [K03110]
  CW740_10570: twin-arginine translocase subunit TatA [K03116]
  tatB (CW740_10575): twin-arginine translocase subunit TatB [K03117]
  tatC (CW740_10580): twin-arginine translocase subunit TatC [K03118]
  lepB (CW740_03425): signal peptidase I [K03100; EC 3.4.21.89]
  CW740_04545: lipoprotein signal peptidase [K03101; EC 3.4.23.36]
